Nitrate reduction (assimilation) in Xenorhabdus vietnamensis

Class: Nitrogen metabolism. Proteins placed by automatic annotation (unreviewed entries).

Other members. Genes: Xvie_01669 (A0A1Y2S8S4)
